One subsystem of Gut microbiome atlas model msp_1711, a genome-scale metabolic model of unclassified Roseburia (metagenomic species pangenome msp_1711): 32 reactions.
The model file names no subsystems; reactions are grouped by the subsystem or pathway that their identifiers have in BiGG, VMH, KEGG or MetaCyc, so a group may be only a fragment of its pathway.

- 2 5-Aminolevulinate => 2 H2O + H+ + Porphobilinogen in the cytosol. 5-Aminolevulinate hydro-lyase(adding 5-aminolevulinate and (EC 4.2.1.24), no gene assigned.
- H2O + 4 Porphobilinogen => 4 NH3 + Hydroxymethylbilane in the cytosol. Porphobilinogen ammonia-lyase (polymerizing) (EC 2.5.1.61, 4.3.1.8), no gene assigned.
- Hydroxymethylbilane <=> H2O + UroporphyrinogenIII in the cytosol. Hydroxymethylbilane hydro-lyase(cyclizing) (EC 4.2.1.75), no gene assigned.
- 2 S-Adenosyl-L-methionine + UroporphyrinogenIII <=> 2 S-Adenosyl-homocysteine + 2 H+ + Precorrin 2 in the cytosol. S-Adenosyl-L-methionine:uroporphyrin-III C-methyltransferase (EC 2.1.1.107), no gene assigned.
- 2 S-Adenosyl-L-methionine + Precorrin 6B <=> CO2 + 2 S-Adenosyl-homocysteine + 2 H+ + Precorrin 8 in the cytosol. S-Adenosyl-L-methionine:1-precorrin-6Y C5,15-methyltransferase (EC 2.1.1.132), no gene assigned.
- S-Adenosyl-L-methionine + Precorrin 3B <=> S-Adenosyl-homocysteine + 2 H+ + Precorrin 4 in the cytosol. S-Adenosyl-L-methionine:precorrin-3B C17-methyltransferase (EC 2.1.1.131), no gene assigned.
- S-Adenosyl-L-methionine + Precorrin 4 <=> S-Adenosyl-homocysteine + H+ + Precorrin 5 in the cytosol. S-adenosyl-L-methionine:precorrin-4 C11 methyltransferase (EC 2.1.1.133), no gene assigned.
- S-Adenosyl-L-methionine + Cobalt-precorrin 3 <=> S-Adenosyl-homocysteine + H+ + Cobalt-precorrin 4 in the cytosol. precorrin-3B C17-methyltransferase (EC 2.1.1.131), no gene assigned.
- S-Adenosyl-L-methionine + Cobalt-precorrin 4 <=> S-Adenosyl-homocysteine + Cobalt-precorrin 5 in the cytosol. cobalt-precorrin-4 methyltransferase (EC 2.1.1.133), no gene assigned.
- S-Adenosyl-homocysteine + H+ + Cobalt-precorrin 7 => S-Adenosyl-L-methionine + Cobalt-precorrin 6B in the cytosol. rxn07588 (EC 2.1.1.-, 2.1.1.132), no gene assigned.
- 2 S-Adenosyl-L-methionine + CoproporphyrinogenIII <=> 2 CO2 + 2 L-Methionine + ProtoporphyrinogenIX + 2 5'-Deoxyadenosine in the cytosol. coproporphyrinogen-III:S-adenosyl-L-methionine (EC 1.3.99.22), no gene assigned.
- NADPH + H+ + Cobalt-precorrin 6 <=> NADP + Cobalt-precorrin 6B in the cytosol. precorrin-6A reductase (EC 1.3.1.54), no gene assigned.
- 4 H+ + UroporphyrinogenIII <=> 4 CO2 + CoproporphyrinogenIII in the cytosol. Uroporphyrinogen-III carboxy-lyase (EC 4.1.1.37), no gene assigned.
- 5-Aminolevulinate <=> L-Glutamate1-semialdehyde in the cytosol. (S)-4-Amino-5-oxopentanoate 4,5-aminomutase (EC 5.4.3.8), no gene assigned.
- NADPH + H+ + L-Glutamyl-tRNA-Glu <=> NADP + L-Glutamate1-semialdehyde + tRNA-Glu in the cytosol. L-glutamate-semialdehyde: NADP+ (EC 1.2.1.70), no gene assigned.
- ATP + L-Glutamate + H+ + tRNA-Glu => PPi + AMP + L-Glutamyl-tRNA-Glu in the cytosol. L-Glutamate:tRNA(Glu) ligase (AMP-forming) (EC 6.1.1.17, 6.1.1.24), no gene assigned.
- 2 H+ + Siroheme => Sirohydrochlorin + Fe2+ in the cytosol. S-Adenosyl-L-methionine:uroporphyrin-III C-methyltransferase (EC 4.99.1.4), no gene assigned.
- NADH + H+ + Sirohydrochlorin => NAD + Precorrin 2 in the cytosol. S-Adenosyl-L-methionine:uroporphyrin-III C-methyltransferase (EC 1.3.1.76, 2.1.1.107), no gene assigned.
- Protoporphyrin + Fe2+ => Heme + 2 H+ in the cytosol. Protoporphyrin ferro-lyase (EC 4.99.1.1), no gene assigned.
- Nicotinate ribonucleotide + Dimethylbenzimidazole <=> H+ + Niacin + alpha-Ribazole 5'-phosphate in the cytosol. Nicotinate-nucleotide:dimethylbenzimidazole (EC 2.4.2.21), no gene assigned.
- H2O + alpha-Ribazole 5'-phosphate => Phosphate + H+ + alpha-Ribazole in the cytosol. alpha-ribazole 5-phosphate phosphatase (EC 3.1.3.73), no gene assigned.
- alpha-Ribazole + Adenosylcobinamide-GDP <=> GMP + Calomide in the cytosol. Adenosylcobalamin 5'-phosphate synthase (EC 2.7.8.26), no gene assigned.
- 4 H+ + UroporphyrinogenI <=> 4 CO2 + CoproporphyrinogenI in the cytosol. Uroporphyrinogen I carboxy-lyase (EC 4.1.1.37), no gene assigned.
- NADP + Precorrin 6B <=> NADPH + H+ + Precorrin 6A in the cytosol. precorrin-6Y:NADP+ oxidoreductase (EC 1.3.1.54), no gene assigned.
- ADP + H+ + Adenosyl cobinamide phosphate => ATP + Adenosyl cobinamide in the cytosol. Adenosyl cobinamide kinase (EC 2.7.1.156), no gene assigned.
- GTP + H+ + Adenosyl cobinamide phosphate <=> PPi + Adenosylcobinamide-GDP in the cytosol. Adenosyl cobinamide phosphate guanyltransferase (EC 2.7.7.62), no gene assigned.
- 4 H2O + 4 ATP + 4 L-Glutamine + Adenosyl cobyrinate diamide <=> 4 ADP + 4 Phosphate + 4 L-Glutamate + 4 H+ + Adenosylcobyric acid in the cytosol. adenosylcobyric acid synthase (glutamine-hydrolysing) (EC 6.3.5.10), no gene assigned.
- 2 H2O + 2 ATP + 2 L-Glutamine + Hydrogenobyrinate <=> 2 ADP + 2 Phosphate + 2 L-Glutamate + 2 H+ + Hydrogenobyrinate diamide in the cytosol. rxn06887 (EC 6.3.5.9), no gene assigned.
- 2 H2O + 2 ATP + 2 L-Glutamine + Cobyrinate <=> 2 ADP + 2 Phosphate + 2 L-Glutamate + 2 H+ + Cob(II)yrinate diamide in the cytosol. rxn06979 (EC 6.3.1.-), no gene assigned.
- Cobalt-precorrin 2 => 2 H+ + Co2+ + Sirohydrochlorin in the cytosol. sirohydrochlorin cobalt-lyase (EC 4.99.1.3), no gene assigned.
- H+ + L-Threonine phosphate => CO2 + (R)-1-Aminopropan-2-yl phosphate in the cytosol. L-threonine-O-3-phosphate carboxy-lyase (EC 4.1.1.81), no gene assigned.
- GDP + H+ + Adenosyl cobinamide phosphate => GTP + Adenosyl cobinamide in the cytosol. rxn04413 (EC 2.7.1.156), no gene assigned.

Subsystem: Porphyrin and chlorophyll metabolism